Glycogen biosynthesis in Microvirga vignae

Class: Glycan biosynthesis. Proteins placed by automatic annotation (unreviewed entries).

Member: glucose-1-phosphate adenylyltransferase (EC 2.7.7.27). Genes: glgC (AA309_18090, A0A0H1R9E9)
  alpha-D-glucose 1-phosphate + ATP + H(+) = ADP-alpha-D-glucose + diphosphate [RHEA:12120]
Member: starch synthase (EC 2.4.1.21). Genes: glgA (AA309_18095, A0A0H1R9L6), glgA (AA309_18120, A0A0H1R9S4)
  [(1->4)-alpha-D-glucosyl](n) + ADP-alpha-D-glucose = [(1->4)-alpha-D-glucosyl](n+1) + ADP + H(+) [RHEA:18189]
Other members. Genes: glgB (AA309_18105, A0A0H1RAE0)
